UMP biosynthesis via salvage pathway in Lactococcus protaetiae

Class: Pyrimidine metabolism. Proteins placed by automatic annotation (unreviewed entries).

Sub-pathway: UMP from uridine
Step 1 of 1: uridine/cytidine kinase (EC 2.7.1.48). Genes: udk (FLP15_11330, A0A514ZAN8)
  cytidine + ATP = CMP + ADP + H(+) [RHEA:24674]
  uridine + ATP = UMP + ADP + H(+) [RHEA:16825]
